16bestgem Ascophyllum nodosum MALE: reductive TCA cycle II
Organism: Ascophyllum nodosum
4 reactions and 15 genes.

reaction | equation | compartment | EC | gene rule | PMID
FUMHYDR-RXN: (S)-Malate hydro-lyase | (S)-malate <-> fumarate + H2O | cytosol | - | (A_nodosum_M_contig304_68_2) or (A_nodosum_M_contig209_44_1) or (A_nodosum_M_contig789_10_2) | -
R601-RXN: succinate dehydrogenase (ubiquinone) | a menaquinol + fumarate <-> a menaquinone + succinate | cytosol | - | (A_nodosum_M_contig880_10_1) or (A_nodosum_M_contig469_20_1) or (A_nodosum_M_contig50_77_2) or (A_nodosum_M_contig512_17_1) or (A_nodosum_M_contig886_19_1) | -
SUCCCOASYN-RXN: Succinate:CoA ligase (ADP-forming) | succinate + ATP + CoA <-> ADP + succinyl-CoA + phosphate | cytosol | - | (A_nodosum_M_contig1684_7_4) or (A_nodosum_M_contig62_1_2) | -
MALATE-DEH-RXN: (S)-malate:NAD+ oxidoreductase | (S)-malate + NAD+ <-> oxaloacetate + NADH + H+ | cytosol | - | (A_nodosum_M_contig17_89_3) or (A_nodosum_M_contig483_27_2) or (A_nodosum_M_contig2356_10_1) or (A_nodosum_M_contig1587_6_2) or (A_nodosum_M_contig116_25_3) or (A_nodosum_M_contig483_27_2 and A_nodosum_M_contig116_25_3) | -

Genes: A_nodosum_M_contig304_68_2, A_nodosum_M_contig209_44_1, A_nodosum_M_contig789_10_2, A_nodosum_M_contig17_89_3, A_nodosum_M_contig483_27_2, A_nodosum_M_contig2356_10_1, A_nodosum_M_contig1587_6_2, A_nodosum_M_contig116_25_3, A_nodosum_M_contig880_10_1, A_nodosum_M_contig469_20_1, A_nodosum_M_contig50_77_2, A_nodosum_M_contig512_17_1, A_nodosum_M_contig886_19_1, A_nodosum_M_contig1684_7_4, A_nodosum_M_contig62_1_2